costunolide biosynthesis

Organism: Kalanchoe fedtschenkoi
Source: KfedtschenkoiCyc enzyme list, placed on PMN pathways by enzyme name (computationally predicted pathway/genome database)

Steps:
1. (2E,6E)-farnesyl diphosphate => (+)-(R)-germacrene-A + diphosphate (EC 4.2.3.23; RXN-11527)
   no enzyme is linked to this step in the database
2. (+)-(R)-germacrene-A + dioxygen + a reduced [NADPH-hemoprotein reductase] => germacra-1(10),4,11(13)-trien-12-ol + H2O + an oxidized [NADPH-hemoprotein reductase] (RXN-8962)
   enzyme: germacrene A oxidase, encoded by Kaladp0535s0001, Kaladp0051s0066
3. germacra-1(10),4,11(13)-trien-12-ol + a reduced [NADPH-hemoprotein reductase] + dioxygen => germacra-1(10),4,11(13)-trien-12-al + an oxidized [NADPH-hemoprotein reductase] + 2 H2O (RXN-8969)
   enzyme: germacrene A oxidase, encoded by Kaladp0535s0001, Kaladp0051s0066
4. germacra-1(10),4,11(13)-trien-12-al + dioxygen + a reduced [NADPH-hemoprotein reductase] => germacrene acid + an oxidized [NADPH-hemoprotein reductase] + H2O + H+ (RXN-8970)
   enzyme: germacrene A oxidase, encoded by Kaladp0535s0001, Kaladp0051s0066
5. germacrene acid + a reduced [NADPH-hemoprotein reductase] + dioxygen => 6α-hydroxy-germacra-1(10),4,11(13)-trien-12-oate + an oxidized [NADPH-hemoprotein reductase] + H2O (RXN-15458)
   no enzyme is linked to this step in the database
6. 6α-hydroxy-germacra-1(10),4,11(13)-trien-12-oate + H+ => costunolide + H2O (RXN-15459; spontaneous)
7. germacrene acid + a reduced [NADPH-hemoprotein reductase] + dioxygen => 8α-hydroxy-germacra-1(10),4,11(13)-trien-12-oate + an oxidized [NADPH-hemoprotein reductase] + H2O (RXN-20049)
   no enzyme is linked to this step in the database
   follows step 4
8. 8α-hydroxy-germacra-1(10),4,11(13)-trien-12-oate + H+ => 8-epi-inunolide + H2O (RXN-20050; spontaneous)
9. germacrene acid + a reduced [NADPH-hemoprotein reductase] + dioxygen => 8β-hydroxy-germacra-1(10),4,11(13)-trien-12-oate + an oxidized [NADPH-hemoprotein reductase] + H2O (EC 1.14.14.168; RXN-15460)
   no enzyme is linked to this step in the database
   follows step 4
10. 8β-hydroxy-germacra-1(10),4,11(13)-trien-12-oate + H+ => inunolide + H2O (RXN-20055)
   no enzyme is linked to this step in the database

Genes (2): Kaladp0535s0001, Kaladp0051s0066

Identifier: PWY-6540
Pathway class: Sesquiterpene Lactone Biosynthesis
Expected taxonomic range: Viridiplantae; cellular organisms
Expected taxonomic range: Viridiplantae; cellular organisms
References: PMID 12127586, 12011356, 11299372, 20351109

Summary (from the reference record of this pathway):
Chicory roots contain a number of bitter-tasting compounds called sesquiterpene lactones which are postulated to originate from a common germacranolide, (+)-costunolide. Sesquiterpenoid lactones are a major class of plant secondary metabolites mainly found in Asteraceae. The sesquiterpene lactones in chicory act as antifeedants towards insects and also suspected to act as antifungal and antibacterial agents. Several thousand sesquiterpenoid lactones are known, all of them contain either guaiane, eudesmane, or a germacrane structure of which (+)-costunolide is structurally the simplest and is generally accepted as the parent compound of guaianolides, eudesmanolides, or germacranolides [PMID 12011356]. Cichorium intybus roots are baked, ground and used as a coffee additive or substitute during times of coffee unavailability. Chicory leaves are used in Mediterranean cuisine, known as Belgium endive or French endive. Most of the enzymatic steps of costunolide biosynthesis I have been experimentally proven, and the cloning of the respective genes are underway [PMID 12011356], [PMID 11299372]. In Chicory the most abundant lactones are guaianolides called lactucin and lactucopicrin. The biosynthesis of lactucin is suggested to occur via the (+)-costunolide pathway. costunolide biosynthesis II pathway differs from costunolide biosynthesis I as three of its steps are catalyzed by the same enzyme namely, germacrene A oxidase (GAO1). This pathway is evolutionarily conserved in the three main subfamilies of Asteraceae as well as the basal phyllogenetic species; Barnadesia spinosa. The authors demonstrated the capacity of GAO1 enzymes to catalyze the non-natural substrate amphordiene to artemisinic acid. The amorphodiene oxidase enzyme showed little activity towards the oxidation of germacrene A, indicating that the ancestral GAO1 retained catalytic plasticity, where as the diverged AMO1 had lost that capacity [PMID 20351109].
